Protoheme biosynthesis in Phlebiopsis gigantea 11061_1 CR5-6

Class: Porphyrin-containing compound metabolism. Proteins placed by automatic annotation (unreviewed entries).

Sub-pathway: protoheme from protoporphyrin-IX
Step 1 of 1: protoporphyrin ferrochelatase (EC 4.98.1.1). Genes: PHLGIDRAFT_84272 (A0A0C3SCF1)
  heme b + 2 H(+) = protoporphyrin IX + Fe(2+) [RHEA:22584]
